Purine biosynthesis in Candidatus Symbiobacter mobilis CR

Genome GCF_000477435.1 (Betaproteobacteria); 16 of 20 orthologous groups present.

- PurF, Glutamine phosphoribosylpyrophosphate amidotransferase (COG0034; EC 2.4.2.14): CENROD_RS11505 (WP_022776548.1, 497 aa)
- PurD, Phosphoribosylamine-glycine ligase (COG0151; EC 6.3.4.13): CENROD_RS03230 (WP_022771656.1, 432 aa)
- PurN, Folate-dependent phosphoribosylglycinamide formyltransferase (COG0299; EC 2.1.2.2): CENROD_RS00205 (WP_022771010.1, 200 aa)
- PurU, Formyltetrahydrofolate hydrolase (COG0788; EC 3.5.1.10): CENROD_RS10435 (WP_041194631.1, 281 aa)
- PurL1, Phosphoribosylformylglycinamidine (FGAM) synthase, synthetase domain (COG0046; EC 6.3.5.3): CENROD_RS10440 (WP_022775922.1, 1370 aa)
- PurL2, Phosphoribosylformylglycinamidine (FGAM) synthase, glutamine amidotransferase domain (COG0047; EC 6.3.5.3): CENROD_RS10440 (WP_022775922.1, 1370 aa)
- PurM, Phosphoribosylaminoimidazole (AIR) synthetase (COG0150; EC 6.3.3.1): CENROD_RS04610 (WP_022771947.1, 345 aa)
- PurK, Phosphoribosylaminoimidazole carboxylase (NCAIR synthetase) (COG0026; EC 6.3.4.18): CENROD_RS06585 (WP_041193347.1, 409 aa)
- PurE, Phosphoribosylcarboxyaminoimidazole (NCAIR) mutase (COG0041; EC 5.4.99.18): CENROD_RS06590 (WP_022773097.1, 164 aa)
- PurC, Phosphoribosylaminoimidazole-succinocarboxamide (SAICAR) synthase (COG0152; EC 6.3.2.6): CENROD_RS10675 (WP_022776118.1, 308 aa)
- PurB, Adenylosuccinate lyase (COG0015; EC 4.3.2.2): CENROD_RS01325 (WP_022771258.1, 459 aa)
- PurH, Phosphoribosylaminoimidazolecarboxamide formyltransferase (AICAR transformylase) (COG0138; EC 2.1.2.3): CENROD_RS04155 (WP_041194054.1, 531 aa)
- PurA, Adenylosuccinate synthase (COG0104; EC 6.3.4.4): CENROD_RS08990 (WP_022774914.1, 457 aa)
- GuaB, IMP dehydrogenase/GMP reductase (COG0516; EC 1.1.1.205): CENROD_RS10460 (WP_022775929.1, 325 aa), CENROD_RS11620 (WP_022776568.1, 489 aa)
- GuaA1, GMP synthase, glutamine amidotransferase domain (COG0518; EC 6.3.5.2): CENROD_RS06890 (WP_022773305.1, 243 aa), CENROD_RS11635 (WP_022776573.1, 541 aa)
- GuaA2, GMP synthase, PP-ATPase domain/subunit (COG0519; EC 6.3.5.2): CENROD_RS11635 (WP_022776573.1, 541 aa)
Not found in this genome: PurT (COG0027), PurS (COG1828), PurP (COG1759), PurO (COG3363)
